Polypeptide chain elongation in Pseudooceanicola sediminis

Class: Protein biosynthesis. Proteins placed by automatic annotation (unreviewed entries).

Other members. Genes: efp (DL237_05145, A0A399J739)
